# Homologous recombination - Metamycoplasma cloacale
KEGG pathway mclo03440
Organism: Metamycoplasma cloacale (Prokaryotes > Bacteria > Mycoplasmatota > Metamycoplasma)
Genes are placed on KEGG's reference pathway by orthology. The organism may not use every step.
Class: Genetic Information Processing > Replication and repair

## Genes
  DK849_00215: single-stranded DNA-binding protein [K03111]
  recO (DK849_02785): DNA repair protein RecO [K03584]
  DK849_02495: recombination protein RecR [K06187]
  recA (DK849_01410): recombinase RecA [K03553]
  DK849_01975: Holliday junction branch migration protein RuvA [K03550]
  DK849_01970: Holliday junction branch migration DNA helicase RuvB [K03551; EC 5.6.2.4]
  DK849_00275: exodeoxyribonuclease V subunit alpha [K03581; EC 3.1.11.5]
  DK849_00055: DNA polymerase III subunit alpha [K02337; EC 2.7.7.7]
  DK849_00390: PolC-type DNA polymerase III [K03763; EC 2.7.7.7]
  dnaN (DK849_00790): DNA polymerase III subunit beta [K02338; EC 2.7.7.7]
  DK849_02505: DNA polymerase III subunit gamma/tau [K02343; EC 2.7.7.7]
  DK849_01880: hypothetical protein [K02340; EC 2.7.7.7]
  DK849_02485: hypothetical protein [K02341; EC 2.7.7.7]
